Protein ubiquitination in Bombycilla garrulus

Class: Protein modification. Proteins placed by automatic annotation (unreviewed entries).

Member: small monomeric GTPase (EC 3.6.5.2). Genes: Rab40c (BOMGAR_R09466, A0A7L1M2V4)
  GTP + H2O = GDP + phosphate + H(+) [RHEA:19669]
Other members. Genes: Ltn1_0 (BOMGAR_R08224, A0A7L1LPK5), March11 (BOMGAR_R00990, A0A7L1LPR8), Ltn1_1 (BOMGAR_R08225, A0A7L1LQ90), Rad18 (BOMGAR_R00528, A0A7L1LQB9), Dcaf13 (BOMGAR_R06375, A0A7L1LRK9), Rnf114 (BOMGAR_R00494, A0A7L1LS11), Asb4 (BOMGAR_R11139, A0A7L1LS28), Klhl17 (BOMGAR_R14185, A0A7L1LSJ9), Fbxo5 (BOMGAR_R05372, A0A7L1LTA8), Fbxo43 (BOMGAR_R01767, A0A7L1LTI2), Rnf20 (BOMGAR_R10007, A0A7L1LUG2), Wsb2 (BOMGAR_R03998, A0A7L1LV52), Znrf3 (BOMGAR_R02379, A0A7L1LVU7), Klhl22 (BOMGAR_R10433, A0A7L1LW55), Rnf185 (BOMGAR_R10418, A0A7L1LW62), Socs4 (BOMGAR_R08603, A0A7L1LW78), Dtx3l_0 (BOMGAR_R06574, A0A7L1LWM8), Uba6 (BOMGAR_R07693, A0A7L1LXE6), Dnah12_0 (BOMGAR_R09214, A0A7L1LY31), Cul4b (BOMGAR_R04785, A0A7L1LYA2), Cul1 (BOMGAR_R02640, A0A7L1LZ87), Klhl25 (BOMGAR_R04873, A0A7L1M045), Traf6 (BOMGAR_R10054, A0A7L1M0E4), Rnf152 (BOMGAR_R00851, A0A7L1M0J6), Uhrf2 (BOMGAR_R11719, A0A7L1M0L9), Kctd21 (BOMGAR_R06622, A0A7L1M130), Fbxo32 (BOMGAR_R10809, A0A7L1M1W2), Mib2 (BOMGAR_R05639, A0A7L1M297), Neurl2 (BOMGAR_R02941, A0A7L1M2G3), Asb6 (BOMGAR_R09509, A0A7L1M2R8), Rnf182_0 (BOMGAR_R07483, A0A7L1M361), Mkrn1_1 (BOMGAR_R13708, A0A7L1M3P8), Ubr2 (BOMGAR_R05815, A0A7L1M677), Klhl3 (BOMGAR_R08902, A0A7L1M6X2), Fbxo25 (BOMGAR_R06565, A0A7L1M7B0), Wsb1 (BOMGAR_R10826, A0A7L1M7H4), Cblb (BOMGAR_R14535, A0A7L1M7V6), Socs6 (BOMGAR_R07344, A0A7L1M882), Uhrf1 (BOMGAR_R06960, A0A7L1M9A1), Siah3 (BOMGAR_R01882, A0A7L1M9C4), Anapc16 (BOMGAR_R03923, A0A7L1M9Z5), Cish (BOMGAR_R14088, A0A7L1MBQ9), Cul4a (BOMGAR_R05348, A0A7L1MCB4), Siah1 (BOMGAR_R06357, A0A7L1MCF3), Fbxo31 (BOMGAR_R09363, A0A7L1MCV4), Mib1 (BOMGAR_R00884, A0A7L1MCW5), Sh3rf1 (BOMGAR_R11191, A0A7L1MDG8), Asb7 (BOMGAR_R09093, A0A7L1MDK4), Prpf19 (BOMGAR_R13737, A0A7L1MEU8), Ddb1 (BOMGAR_R13739, A0A7L1MEX6), Asb11 (BOMGAR_R00704, A0A7L1MEY8), Anapc2 (BOMGAR_R05002, A0A7L1MF15), Asb16 (BOMGAR_R14906, A0A7L1MFU4), Siah2 (BOMGAR_R13440, A0A7L1MG15), Asb3 (BOMGAR_R05328, A0A7L1MGA3), Spsb4 (BOMGAR_R01723, A0A7L1MH57), Smurf1 (BOMGAR_R06149, A0A7L1MH73), Rnf2 (BOMGAR_R04672, A0A7L1MHF4), Asb5 (BOMGAR_R12810, A0A7L1MHT9), Rnf138 (BOMGAR_R14032, A0A7L1MHU8), Cul3 (BOMGAR_R01716, A0A7L1MI10), Dtx2 (BOMGAR_R12048, A0A7L1MI12), Rnf146 (BOMGAR_R02478, A0A7L1MI69), Spsb3 (BOMGAR_R12801, A0A7L1MI94), Socs2 (BOMGAR_R09987, A0A7L1MIS7), Socs5 (BOMGAR_R01695, A0A7L1MJD1), Ubr1 (BOMGAR_R14804, A0A7L1MJG2), Asb1 (BOMGAR_R14836, A0A7L1MJS9), Dtx3_1 (BOMGAR_R14984, A0A7L1MK73), Rnf166 (BOMGAR_R05092, A0A7L1MKD9), Hecw1 (BOMGAR_R00945, A0A7L1MKT5), Klhl21 (BOMGAR_R07356, A0A7L1MKV6), Cbl (BOMGAR_R06919, A0A7L1ML60), Dtx3_0 (BOMGAR_R14915, A0A7L1ML96), Hectd1 (BOMGAR_R14274, A0A7L1MLH2), Klhl36 (BOMGAR_R02065, A0A7L1MLV9), Tiparp (BOMGAR_R08354, A0A7L1MM05), Ube4b (BOMGAR_R09135, A0A7L1MNM1), Spsb1 (BOMGAR_R09140, A0A7L1MNM4), Anapc5 (BOMGAR_R02125, A0A7L1MPL2), Asb10 (BOMGAR_R09295, A0A7L1MPR4), Dtx3l_1 (BOMGAR_R13237, A0A7L1MQC6), Rnf43 (BOMGAR_R03439, A0A7L1MQF1), Socs1_1 (BOMGAR_R09965, A0A7L1MQN2), Klhl15 (BOMGAR_R08618, A0A7L1MRL2), Socs3 (BOMGAR_R11078, A0A7L1MRX1), Asb12 (BOMGAR_R14222, A0A7L1MSD9), Nedd4 (BOMGAR_R00188, A0A7L1MSL7), Ube4a (BOMGAR_R01793, A0A7L1MT97), Rnf182_1 (BOMGAR_R12542, A0A7L1MTA7), Mylip (BOMGAR_R00423, A0A7L1MTC5), Trip12 (BOMGAR_R13152, A0A7L1MTQ0), Cbll1 (BOMGAR_R13509, A0A7L1MV19)
